L-histidine biosynthesis in Aquirufa antheringensis

Class: Amino-acid biosynthesis. Proteins placed by automatic annotation (unreviewed entries).

Sub-pathway: L-histidine from 5-phospho-alpha-D-ribose 1-diphosphate
Step 1 of 9: ATP phosphoribosyltransferase (EC 2.4.2.17). Genes: hisG (EWU20_07340, A0A4Q9BC00)
  1-(5-phospho-beta-D-ribosyl)-ATP + diphosphate = 5-phospho-alpha-D-ribose 1-diphosphate + ATP [RHEA:18473]
Step 3 of 9: phosphoribosyl-AMP cyclohydrolase (EC 3.5.4.19); phosphoribosyl-ATP diphosphatase (EC 3.6.1.31). Genes: hisI (EWU20_00470, A0A4Q9BG63)
  1-(5-phospho-beta-D-ribosyl)-5'-AMP + H2O = 1-(5-phospho-beta-D-ribosyl)-5-[(5-phospho-beta-D-ribosylamino)methylideneamino]imidazole-4-carboxamide [RHEA:20049]
  1-(5-phospho-beta-D-ribosyl)-ATP + H2O = 1-(5-phospho-beta-D-ribosyl)-5'-AMP + diphosphate + H(+) [RHEA:22828]
Step 4 of 9: 1-(5-phosphoribosyl)-5-[(5-phosphoribosylamino)methylideneamino]imidazole-4-carboxamide isomerase (EC 5.3.1.16). Genes: hisA (EWU20_00480, A0A4Q9BFR0)
  1-(5-phospho-beta-D-ribosyl)-5-[(5-phospho-beta-D-ribosylamino)methylideneamino]imidazole-4-carboxamide = 5-[(5-phospho-1-deoxy-D-ribulos-1-ylimino)methylamino]-1-(5-phospho-beta-D-ribosyl)imidazole-4-carboxamide [RHEA:15469]
Step 5 of 9: imidazole glycerol-phosphate synthase (EC 4.3.2.10). Genes: hisF (EWU20_00335, A0A4Q9BFN0), hisF (EWU20_00475, A0A4Q9BID5)
  5-[(5-phospho-1-deoxy-D-ribulos-1-ylimino)methylamino]-1-(5-phospho-beta-D-ribosyl)imidazole-4-carboxamide + L-glutamine = D-erythro-1-(imidazol-4-yl)glycerol 3-phosphate + 5-amino-1-(5-phospho-beta-D-ribosyl)imidazole-4-carboxamide + L-glutamate + H(+) [RHEA:24793]
Step 5 of 9: imidazole glycerol-phosphate synthase (EC 4.3.2.10); glutaminase (EC 3.5.1.2). Genes: hisH (EWU20_00485, A0A4Q9BFQ0), hisH (EWU20_00340, A0A4Q9BHG1)
  5-[(5-phospho-1-deoxy-D-ribulos-1-ylimino)methylamino]-1-(5-phospho-beta-D-ribosyl)imidazole-4-carboxamide + L-glutamine = D-erythro-1-(imidazol-4-yl)glycerol 3-phosphate + 5-amino-1-(5-phospho-beta-D-ribosyl)imidazole-4-carboxamide + L-glutamate + H(+) [RHEA:24793]
  L-glutamine + H2O = L-glutamate + NH4(+) [RHEA:15889]
Step 6 of 9: imidazoleglycerol-phosphate dehydratase (EC 4.2.1.19); histidinol-phosphatase (EC 3.1.3.15). Genes: hisB (EWU20_06900, A0A4Q9BB98)
  D-erythro-1-(imidazol-4-yl)glycerol 3-phosphate = 3-(imidazol-4-yl)-2-oxopropyl phosphate + H2O [RHEA:11040]
  L-histidinol phosphate + H2O = L-histidinol + phosphate [RHEA:14465]
Step 7 of 9: histidinol-phosphate transaminase (EC 2.6.1.9). Genes: hisC (EWU20_07330, A0A4Q9BAP6)
  L-histidinol phosphate + 2-oxoglutarate = 3-(imidazol-4-yl)-2-oxopropyl phosphate + L-glutamate [RHEA:23744]
Step 9 of 9: histidinol dehydrogenase (EC 1.1.1.23). Genes: hisD (EWU20_07335, A0A4Q9BAP3)
  L-histidinol + 2 NAD(+) + H2O = L-histidine + 2 NADH + 3 H(+) [RHEA:20641]
